EMBL GEMs Micromonospora narathiwatensis DSM 45248: Glycerophospholipid metabolism
Organism: Micromonospora narathiwatensis DSM 45248
96 reactions and 22 genes.
The model file names no subsystems; reactions are grouped by the subsystem or pathway that their identifiers have in BiGG, VMH, KEGG or MetaCyc, so a group may be only a fragment of its pathway.

reaction | equation | compartment | EC | gene rule | PMID
Acyl-(acyl carrier protein):phosphate acyltransferase (C12:0) | Dodecanoyl-ACP (n-C12:0ACP) + H+ + Phosphate => Acyl carrier protein + Dodecanoly-phosphate (n-C12:0) | cytosol | - | WP_091190464.1 or (WP_091190464.1 and WP_091192166.1) | -
Acyl-phosphate:glycerol-3-phosphate acyltransferase (C12:0) | Dodecanoly-phosphate (n-C12:0) + Glycerol 3-phosphate => 1-dodecanoyl-sn-glycerol 3-phosphate + H+ + Phosphate | cytosol | - | - | -
1-tetradecanoyl-sn-glycerol 3-phosphate O-acyltransferase (n-C12:0) | 1-dodecanoyl-sn-glycerol 3-phosphate + Dodecanoyl-ACP (n-C12:0ACP) => Acyl carrier protein + 1,2-didodecanoyl-sn-glycerol 3-phosphate | cytosol | 2.3.1.51 | WP_091194403.1 or WP_091197674.1 | -
CDP-diacylglycerol synthetase (n-C12:0) | CTP + H+ + 1,2-didodecanoyl-sn-glycerol 3-phosphate => CDP-1,2-didodecanoylglycerol + Diphosphate | cytosol | 2.7.7.41 | WP_091190747.1 | -
Phosphatidylserine syntase (n-C12:0) | CDP-1,2-didodecanoylglycerol + L-Serine => CMP + H+ + Phosphatidylserine (didodecanoyl, n-C12:0) | cytosol | 2.7.8.8 | WP_091198079.1 | -
Phosphatidylserine decarboxylase (n-C12:0) | H+ + Phosphatidylserine (didodecanoyl, n-C12:0) => CO2 + Phosphatidylethanolamine (didodecanoyl, n-C12:0) | cytosol | 4.1.1.65 | WP_091198077.1 | -
Acyl-(acyl carrier protein):phosphate acyltransferase (C14:0) | H+ + Myristoyl-ACP (n-C14:0ACP) + Phosphate => Acyl carrier protein + Tetradecanoyl-phosphate (n-C14:0) | cytosol | - | WP_091190464.1 or (WP_091190464.1 and WP_091192166.1) | -
Acyl-phosphate:glycerol-3-phosphate acyltransferase (C14:0) | Glycerol 3-phosphate + Tetradecanoyl-phosphate (n-C14:0) => 1-tetradecanoyl-sn-glycerol 3-phosphate + H+ + Phosphate | cytosol | - | - | -
1-tetradecanoyl-sn-glycerol 3-phosphate O-acyltransferase (n-C14:0) | 1-tetradecanoyl-sn-glycerol 3-phosphate + Myristoyl-ACP (n-C14:0ACP) => Acyl carrier protein + 1,2-ditetradecanoyl-sn-glycerol 3-phosphate | cytosol | 2.3.1.51 | WP_091194403.1 | -
CDP-diacylglycerol synthetase (n-C14:0) | CTP + H+ + 1,2-ditetradecanoyl-sn-glycerol 3-phosphate => CDP-1,2-ditetradecanoylglycerol + Diphosphate | cytosol | 2.7.7.41 | WP_091190747.1 | -
Phosphatidylserine syntase (n-C14:0) | CDP-1,2-ditetradecanoylglycerol + L-Serine => CMP + H+ + Phosphatidylserine (ditetradecanoyl, n-C14:0) | cytosol | - | WP_091198079.1 | -
Phosphatidylserine decarboxylase (n-C14:0) | H+ + Phosphatidylserine (ditetradecanoyl, n-C14:0) => CO2 + Phosphatidylethanolamine (ditetradecanoyl, n-C14:0) | cytosol | - | WP_091198077.1 | -
Acyl-(acyl carrier protein):phosphate acyltransferase (C14:1) | H+ + Phosphate + Cis-tetradec-7-enoyl-[acyl-carrier protein] (n-C14:1) => Acyl carrier protein + Tetradecanoyl-phosphate (n-C14:1) | cytosol | - | WP_091190464.1 or (WP_091190464.1 and WP_091192166.1) | -
Acyl-phosphate:glycerol-3-phosphate acyltransferase (C14:1) | Glycerol 3-phosphate + Tetradecanoyl-phosphate (n-C14:1) => 1-tetradec-7-enoyl-sn-glycerol 3-phosphate + H+ + Phosphate | cytosol | - | - | -
1-tetradec-7-enoyl-sn-glycerol 3-phosphate O-acyltransferase (n-C14:1) | 1-tetradec-7-enoyl-sn-glycerol 3-phosphate + Cis-tetradec-7-enoyl-[acyl-carrier protein] (n-C14:1) => Acyl carrier protein + 1,2-ditetradec-7-enoyl-sn-glycerol 3-phosphate | cytosol | 2.3.1.51 | WP_091194403.1 | -
CDP-diacylglycerol synthetase (n-C14:1) | CTP + H+ + 1,2-ditetradec-7-enoyl-sn-glycerol 3-phosphate => CDP-1,2-ditetradec-7-enoylglycerol + Diphosphate | cytosol | 2.7.7.41 | - | -
Phosphatidylserine syntase (n-C14:1) | CDP-1,2-ditetradec-7-enoylglycerol + L-Serine => CMP + H+ + Phosphatidylserine (ditetradec-7-enoyl, n-C14:1) | cytosol | - | WP_091198079.1 | -
Phosphatidylserine decarboxylase (n-C14:1) | H+ + Phosphatidylserine (ditetradec-7-enoyl, n-C14:1) => CO2 + Phosphatidylethanolamine (ditetradec-7-enoyl, n-C14:1) | cytosol | - | WP_091198077.1 | -
Acyl-(acyl carrier protein):phosphate acyltransferase (C16:0) | H+ + Palmitoyl-ACP (n-C16:0ACP) + Phosphate => Acyl carrier protein + Hexadecanoyl-phosphate (n-C16:0) | cytosol | - | WP_091190464.1 or (WP_091190464.1 and WP_091192166.1) | -
Acyl-phosphate:glycerol-3-phosphate acyltransferase (C16:0) | Glycerol 3-phosphate + Hexadecanoyl-phosphate (n-C16:0) => 1-hexadecanoyl-sn-glycerol 3-phosphate + H+ + Phosphate | cytosol | - | - | -
1-hexadecanoyl-sn-glycerol 3-phosphate O-acyltransferase (n-C16:0) | 1-hexadecanoyl-sn-glycerol 3-phosphate + Palmitoyl-ACP (n-C16:0ACP) => Acyl carrier protein + 1,2-dihexadecanoyl-sn-glycerol 3-phosphate | cytosol | 2.3.1.51 | WP_091194403.1 or WP_091196271.1 or WP_091197674.1 | -
CDP-diacylglycerol synthetase (n-C16:0) | CTP + H+ + 1,2-dihexadecanoyl-sn-glycerol 3-phosphate => CDP-1,2-dihexadecanoylglycerol + Diphosphate | cytosol | 2.7.7.41 | WP_091190747.1 or WP_091201835.1 | -
CDPPT160 | CDP-1,2-dihexadecanoylglycerol + Myo-Inositol => CMP + H+ + Phosphatidyl 1D myo inositol | cytosol | - | WP_091191589.1 | -
Phosphatidylglycerol synthase (n-C16:0) | CDP-1,2-dihexadecanoylglycerol + Glycerol 3-phosphate => CMP + H+ + Phosphatidylglycerophosphate (dihexadecanoyl, n-C16:0) | cytosol | 2.7.8.5 | WP_091190826.1 or WP_091202272.1 | -
Phosphatidylserine syntase (n-C16:0) | CDP-1,2-dihexadecanoylglycerol + L-Serine => CMP + H+ + Phosphatidylserine (dihexadecanoyl, n-C16:0) | cytosol | 2.7.8.8 | WP_091198079.1 | -
Phosphatidylserine decarboxylase (n-C16:0) | H+ + Phosphatidylserine (dihexadecanoyl, n-C16:0) => CO2 + Phosphatidylethanolamine (dihexadecanoyl, n-C16:0) | cytosol | 4.1.1.65 | WP_091198077.1 | -
Acyl-(acyl carrier protein):phosphate acyltransferase (C16:1) | H+ + Cis-hexadec-9-enoyl-[acyl-carrier protein] (n-C16:1) + Phosphate => Acyl carrier protein + Hexadecanoyl-phosphate (n-C16:1) | cytosol | - | WP_091190464.1 or (WP_091190464.1 and WP_091192166.1) | -
Acyl-phosphate:glycerol-3-phosphate acyltransferase (C16:1) | Glycerol 3-phosphate + Hexadecanoyl-phosphate (n-C16:1) => 1-hexadec-9-enoyl-sn-glycerol 3-phosphate + H+ + Phosphate | cytosol | - | - | -
1-hexadec-7-enoyl-sn-glycerol 3-phosphate O-acyltransferase (n-C16:1) | 1-hexadec-9-enoyl-sn-glycerol 3-phosphate + Cis-hexadec-9-enoyl-[acyl-carrier protein] (n-C16:1) => Acyl carrier protein + 1,2-dihexadec-9-enoyl-sn-glycerol 3-phosphate | cytosol | 2.3.1.51 | WP_091194403.1 or WP_091197674.1 | -
CDP-diacylglycerol synthetase (n-C16:1) | CTP + H+ + 1,2-dihexadec-9-enoyl-sn-glycerol 3-phosphate => CDP-1,2-dihexadec-9-enoylglycerol + Diphosphate | cytosol | 2.7.7.41 | WP_091190747.1 | -
Phosphatidylserine syntase (n-C16:1) | CDP-1,2-dihexadec-9-enoylglycerol + L-Serine => CMP + H+ + Phosphatidylserine (dihexadec-9-enoyl, n-C16:1) | cytosol | 2.7.8.8 | WP_091198079.1 | -
Phosphatidylserine decarboxylase (n-C16:1) | H+ + Phosphatidylserine (dihexadec-9-enoyl, n-C16:1) => CO2 + Phosphatidylethanolamine (dihexadec-9enoyl, n-C16:1) | cytosol | 4.1.1.65 | WP_091198077.1 | -
Acyl-(acyl carrier protein):phosphate acyltransferase (C18:0) | H+ + Octadecanoyl-ACP (n-C18:0ACP) + Phosphate => Acyl carrier protein + Octadecanoyl-phosphate (n-C18:0) | cytosol | - | WP_091190464.1 or (WP_091190464.1 and WP_091192166.1) | -
Acyl-phosphate:glycerol-3-phosphate acyltransferase (C18:0) | Glycerol 3-phosphate + Octadecanoyl-phosphate (n-C18:0) => 1-octadecanoyl-sn-glycerol 3-phosphate + H+ + Phosphate | cytosol | - | - | -
1-octadecanoyl-sn-glycerol 3-phosphate O-acyltransferase (n-C18:0) | 1-octadecanoyl-sn-glycerol 3-phosphate + Octadecanoyl-ACP (n-C18:0ACP) => Acyl carrier protein + 1,2-dioctadecanoyl-sn-glycerol 3-phosphate | cytosol | 2.3.1.51 | WP_091194403.1 or WP_091197674.1 | -
CDP-diacylglycerol synthetase (n-C18:0) | CTP + H+ + 1,2-dioctadecanoyl-sn-glycerol 3-phosphate => CDP-1,2-dioctadecanoylglycerol + Diphosphate | cytosol | 2.7.7.41 | WP_091190747.1 | -
Phosphatidylserine syntase (n-C18:0) | CDP-1,2-dioctadecanoylglycerol + L-Serine => CMP + H+ + Phosphatidylserine (dioctadecanoyl, n-C18:0) | cytosol | 2.7.8.8 | WP_091198079.1 | -
Phosphatidylserine decarboxylase (n-C18:0) | H+ + Phosphatidylserine (dioctadecanoyl, n-C18:0) => CO2 + Phosphatidylethanolamine (dioctadecanoyl, n-C18:0) | cytosol | 4.1.1.65 | WP_091198077.1 | -
Acyl-(acyl carrier protein):phosphate acyltransferase (C18:1) | H+ + Cis-octadec-11-enoyl-[acyl-carrier protein] (n-C18:1) + Phosphate => Acyl carrier protein + Octadecanoyl-phosphate (n-C18:1) | cytosol | - | WP_091190464.1 or (WP_091190464.1 and WP_091192166.1) | -
Acyl-phosphate:glycerol-3-phosphate acyltransferase (C18:1) | Glycerol 3-phosphate + Octadecanoyl-phosphate (n-C18:1) => 1-octadec-11-enoyl-sn-glycerol 3-phosphate + H+ + Phosphate | cytosol | - | - | -
1-octadec-7-enoyl-sn-glycerol 3-phosphate O-acyltransferase (n-C18:1) | 1-octadec-11-enoyl-sn-glycerol 3-phosphate + Cis-octadec-11-enoyl-[acyl-carrier protein] (n-C18:1) => Acyl carrier protein + 1,2-dioctadec-11-enoyl-sn-glycerol 3-phosphate | cytosol | 2.3.1.51 | WP_091194403.1 or WP_091197674.1 | -
CDP-diacylglycerol synthetase (n-C18:1) | CTP + H+ + 1,2-dioctadec-11-enoyl-sn-glycerol 3-phosphate => CDP-1,2-dioctadec-11-enoylglycerol + Diphosphate | cytosol | 2.7.7.41 | WP_091190747.1 | -
Phosphatidylserine syntase (n-C18:1) | CDP-1,2-dioctadec-11-enoylglycerol + L-Serine => CMP + H+ + Phosphatidylserine (dioctadec-11-enoyl, n-C18:1) | cytosol | 2.7.8.8 | WP_091198079.1 | -
Phosphatidylserine decarboxylase (n-C18:1) | H+ + Phosphatidylserine (dioctadec-11-enoyl, n-C18:1) => CO2 + Phosphatidylethanolamine (dioctadec-11-enoyl, n-C18:1) | cytosol | 4.1.1.65 | WP_091198077.1 | -
Diacylglycerol kinase (n-C14:0) | 1,2-Diacyl-sn-glycerol (ditetradecanoyl, n-C14:0) + ATP => ADP + H+ + 1,2-ditetradecanoyl-sn-glycerol 3-phosphate | cytosol | - | WP_091191245.1 | -
Diacylglycerol kinase (n-C14:1) | 1,2-Diacyl-sn-glycerol (ditetradec-7-enoyl, n-C14:1) + ATP => ADP + H+ + 1,2-ditetradec-7-enoyl-sn-glycerol 3-phosphate | cytosol | - | WP_091191245.1 | -
Diacylglycerol kinase (n-C16:0) | 1,2-Diacyl-sn-glycerol (dihexadecanoyl, n-C16:0) + ATP => ADP + H+ + 1,2-dihexadecanoyl-sn-glycerol 3-phosphate | cytosol | 2.7.1.107 | WP_091191245.1 | -
Diacylglycerol kinase (n-C18:0) | 1,2-Diacyl-sn-glycerol (dioctadecanoyl, n-C18:0) + ATP => ADP + H+ + 1,2-dioctadecanoyl-sn-glycerol 3-phosphate | cytosol | - | WP_091191245.1 | -
Diacylglycerol kinase (n-C18:1) | 1,2-Diacyl-sn-glycerol (dioctadec-11-enoyl, n-C18:1) + ATP => ADP + H+ + 1,2-dioctadec-11-enoyl-sn-glycerol 3-phosphate | cytosol | - | WP_091191245.1 | -
Lysophospholipase L2 (2-acylglycerophosphoethanolamine, n-C12:0) | 2-Acyl-sn-glycero-3-phosphoethanolamine (n-C12:0) + H2O => Dodecanoate (n-C12:0) + Sn-Glycero-3-phosphoethanolamine + H+ | cytosol | - | - | -
2-acyl-glycerophospho-ethanolamine acyltransferase (n-C12:0) | 2-Acyl-sn-glycero-3-phosphoethanolamine (n-C12:0) + ATP + Dodecanoate (n-C12:0) => AMP + Phosphatidylethanolamine (didodecanoyl, n-C12:0) + Diphosphate | cytosol | - | WP_091192999.1 or WP_091196263.1 | -
2-acyl-glycerophospho-glycerol acyltransferase (n-C12:0) | 2-Acyl-sn-glycero-3-phosphoglycerol (n-C12:0) + ATP + Dodecanoate (n-C12:0) => AMP + Phosphatidylglycerol (didodecanoyl, n-C12:0) + Diphosphate | cytosol | - | WP_091192999.1 or WP_091196263.1 | -
Glycerophosphodiester phosphodiesterase (Glycerophosphoethanolamine) | Sn-Glycero-3-phosphoethanolamine + H2O => Ethanolamine + Glycerol 3-phosphate + H+ | cytosol | 3.1.4.46 | WP_091193363.1 or WP_091194408.1 or WP_091198486.1 or WP_091199593.1 | -
Glycerol-3-phosphate dehydrogenase (NAD) | Glycerol 3-phosphate + NAD+ <=> Dihydroxyacetone phosphate + H+ + NADH | cytosol | 1.1.1.94 | WP_091190418.1 or WP_091192887.1 or WP_091202700.1 | -
Lysophospholipase L2 (2-acylglycerophosphoethanolamine, n-C14:0) | 2-Acyl-sn-glycero-3-phosphoethanolamine (n-C14:0) + H2O => Sn-Glycero-3-phosphoethanolamine + H+ + Tetradecanoate (n-C14:0) | cytosol | - | - | -
2-acyl-glycerophospho-ethanolamine acyltransferase (n-C14:0) | 2-Acyl-sn-glycero-3-phosphoethanolamine (n-C14:0) + ATP + Tetradecanoate (n-C14:0) => AMP + Phosphatidylethanolamine (ditetradecanoyl, n-C14:0) + Diphosphate | cytosol | - | WP_091192999.1 or WP_091196263.1 | -
2-acyl-glycerophospho-glycerol acyltransferase (n-C14:0) | 2-Acyl-sn-glycero-3-phosphoglycerol (n-C14:0) + ATP + Tetradecanoate (n-C14:0) => AMP + Phosphatidylglycerol (ditetradecanoyl, n-C14:0) + Diphosphate | cytosol | - | WP_091192999.1 or WP_091196263.1 | -
Lysophospholipase L2 (2-acylglycerophosphoethanolamine, n-C14:1) | 2-Acyl-sn-glycero-3-phosphoethanolamine (n-C14:1) + H2O => Sn-Glycero-3-phosphoethanolamine + H+ + Tetradecenoate (n-C14:1) | cytosol | - | - | -
2-acyl-glycerophospho-glycerol acyltransferase (n-C14:1) | 2-Acyl-sn-glycero-3-phosphoglycerol (n-C14:1) + ATP + Tetradecenoate (n-C14:1) => AMP + Phosphatidylglycerol (ditetradec-7-enoyl, n-C14:1) + Diphosphate | cytosol | - | WP_091192999.1 or WP_091196263.1 | -
Lysophospholipase L2 (2-acylglycerophosphoethanolamine, n-C16:0) | 2-Acyl-sn-glycero-3-phosphoethanolamine (n-C16:0) + H2O => Sn-Glycero-3-phosphoethanolamine + H+ + Hexadecanoate (n-C16:0) | cytosol | 3.1.1.5 | - | -
2-acyl-glycerophospho-ethanolamine acyltransferase (n-C16:0) | 2-Acyl-sn-glycero-3-phosphoethanolamine (n-C16:0) + ATP + Hexadecanoate (n-C16:0) => AMP + Phosphatidylethanolamine (dihexadecanoyl, n-C16:0) + Diphosphate | cytosol | 2.3.1.40 | WP_091192999.1 or WP_091196263.1 | -
2-acyl-glycerophospho-glycerol acyltransferase (n-C16:0) | 2-Acyl-sn-glycero-3-phosphoglycerol (n-C16:0) + ATP + Hexadecanoate (n-C16:0) => AMP + Phosphatidylglycerol (dihexadecanoyl, n-C16:0) + Diphosphate | cytosol | - | WP_091192999.1 or WP_091196263.1 | -
Lysophospholipase L2 (2-acylglycerophosphoethanolamine, n-C16:1) | 2-Acyl-sn-glycero-3-phosphoethanolamine (n-C16:1) + H2O => Sn-Glycero-3-phosphoethanolamine + H+ + Hexadecenoate (n-C16:1) | cytosol | - | - | -
2-acyl-glycerophospho-ethanolamine acyltransferase (n-C16:1) | 2-Acyl-sn-glycero-3-phosphoethanolamine (n-C16:1) + ATP + Hexadecenoate (n-C16:1) => AMP + Phosphatidylethanolamine (dihexadec-9enoyl, n-C16:1) + Diphosphate | cytosol | - | WP_091192999.1 or WP_091196263.1 | -
2-acyl-glycerophospho-glycerol acyltransferase (n-C16:1) | 2-Acyl-sn-glycero-3-phosphoglycerol (n-C16:1) + ATP + Hexadecenoate (n-C16:1) => AMP + Phosphatidylglycerol (dihexadec-9-enoyl, n-C16:1) + Diphosphate | cytosol | - | WP_091192999.1 or WP_091196263.1 | -
Lysophospholipase L2 (2-acylglycerophosphoethanolamine, n-C18:0) | 2-Acyl-sn-glycero-3-phosphoethanolamine (n-C18:0) + H2O => Sn-Glycero-3-phosphoethanolamine + H+ + Octadecanoate (n-C18:0) | cytosol | 3.1.1.5 | - | -
2-acyl-glycerophospho-ethanolamine acyltransferase (n-C18:0) | 2-Acyl-sn-glycero-3-phosphoethanolamine (n-C18:0) + ATP + Octadecanoate (n-C18:0) => AMP + Phosphatidylethanolamine (dioctadecanoyl, n-C18:0) + Diphosphate | cytosol | 2.3.1.40 | WP_091192999.1 or WP_091196263.1 | -
2-acyl-glycerophospho-glycerol acyltransferase (n-C18:0) | 2-Acyl-sn-glycero-3-phosphoglycerol (n-C18:0) + ATP + Octadecanoate (n-C18:0) => AMP + Phosphatidylglycerol (dioctadecanoyl, n-C18:0) + Diphosphate | cytosol | - | WP_091192999.1 or WP_091196263.1 | -
Lysophospholipase L2 (2-acylglycerophosphoethanolamine, n-C18:1) | 2-Acyl-sn-glycero-3-phosphoethanolamine (n-C18:1) + H2O => Sn-Glycero-3-phosphoethanolamine + H+ + Octadecenoate (n-C18:1) | cytosol | - | - | -
2-acyl-glycerophospho-ethanolamine acyltransferase (n-C18:1) | 2-Acyl-sn-glycero-3-phosphoethanolamine (n-C18:1) + ATP + Octadecenoate (n-C18:1) => AMP + Phosphatidylethanolamine (dioctadec-11-enoyl, n-C18:1) + Diphosphate | cytosol | - | WP_091192999.1 or WP_091196263.1 | -
2-acyl-glycerophospho-glycerol acyltransferase (n-C18:1) | 2-Acyl-sn-glycero-3-phosphoglycerol (n-C18:1) + ATP + Octadecenoate (n-C18:1) => AMP + Phosphatidylglycerol (dioctadec-11-enoyl, n-C18:1) + Diphosphate | cytosol | - | WP_091192999.1 or WP_091196263.1 | -
Lysophospholipase L2 (2-acylglycerophosphoglycerol, n-C16:0) | 2-Acyl-sn-glycero-3-phosphoglycerol (n-C16:0) + H2O => Glycerophosphoglycerol + H+ + Hexadecanoate (n-C16:0) | cytosol | - | - | -
Glycerophosphodiester phosphodiesterase (Glycerophosphoglycerol) | Glycerophosphoglycerol + H2O => Glycerol + Glycerol 3-phosphate + H+ | cytosol | 3.1.4.46 | WP_091193363.1 | -
Phosphatidate phosphatase (periplasmic, n-C14:0) | H2O + 1,2-ditetradecanoyl-sn-glycerol 3-phosphate => 1,2-Diacyl-sn-glycerol (ditetradecanoyl, n-C14:0) + Phosphate | periplasm | - | - | -
Phosphatidate phosphatase (periplasmic, n-C14:1) | H2O + 1,2-ditetradec-7-enoyl-sn-glycerol 3-phosphate => 1,2-Diacyl-sn-glycerol (ditetradec-7-enoyl, n-C14:1) + Phosphate | periplasm | - | - | -
Phosphatidate phosphatase (periplasmic, n-C18:0) | H2O + 1,2-dioctadecanoyl-sn-glycerol 3-phosphate => 1,2-Diacyl-sn-glycerol (dioctadecanoyl, n-C18:0) + Phosphate | periplasm | - | - | -
Phosphatidate phosphatase (periplasmic, n-C18:1) | H2O + 1,2-dioctadec-11-enoyl-sn-glycerol 3-phosphate => 1,2-Diacyl-sn-glycerol (dioctadec-11-enoyl, n-C18:1) + Phosphate | periplasm | - | - | -
Phosphatidylglycerol phosphate phosphatase (periplasm, n-C16:0) | H2O + Phosphatidylglycerophosphate (dihexadecanoyl, n-C16:0) => Phosphatidylglycerol (dihexadecanoyl, n-C16:0) + Phosphate | periplasm | 3.1.3.27 | - | -
Phospholipase A1 (phosphatidylglycerol, n-C16:0) (periplasm) | H2O + Phosphatidylglycerol (dihexadecanoyl, n-C16:0) => 2-Acyl-sn-glycero-3-phosphoglycerol (n-C16:0) + H+ + Hexadecanoate (n-C16:0) | periplasm | - | - | -
Phospholipase A1 (phosphatidylethanolamine, n-C12:0) (periplasm) | H2O + Phosphatidylethanolamine (didodecanoyl, n-C12:0) => 2-Acyl-sn-glycero-3-phosphoethanolamine (n-C12:0) + Dodecanoate (n-C12:0) + H+ | periplasm | - | - | -
Phospholipase A1 (phosphatidylethanolamine, n-C14:0) (periplasm) | H2O + Phosphatidylethanolamine (ditetradecanoyl, n-C14:0) => 2-Acyl-sn-glycero-3-phosphoethanolamine (n-C14:0) + H+ + Tetradecanoate (n-C14:0) | periplasm | - | - | -
Phospholipase A1 (phosphatidylethanolamine, n-C14:1) (periplasm) | H2O + Phosphatidylethanolamine (ditetradec-7-enoyl, n-C14:1) => 2-Acyl-sn-glycero-3-phosphoethanolamine (n-C14:1) + H+ + Tetradecenoate (n-C14:1) | periplasm | - | - | -
Phospholipase A1 (phosphatidylethanolamine, n-C16:0) (periplasm) | H2O + Phosphatidylethanolamine (dihexadecanoyl, n-C16:0) => 2-Acyl-sn-glycero-3-phosphoethanolamine (n-C16:0) + H+ + Hexadecanoate (n-C16:0) | periplasm | 3.1.1.32 | - | -
Phospholipase A1 (phosphatidylethanolamine, n-C16:1) (periplasm) | H2O + Phosphatidylethanolamine (dihexadec-9enoyl, n-C16:1) => 2-Acyl-sn-glycero-3-phosphoethanolamine (n-C16:1) + H+ + Hexadecenoate (n-C16:1) | periplasm | - | - | -
Phospholipase A1 (phosphatidylethanolamine, n-C18:0) (periplasm) | H2O + Phosphatidylethanolamine (dioctadecanoyl, n-C18:0) => 2-Acyl-sn-glycero-3-phosphoethanolamine (n-C18:0) + H+ + Octadecanoate (n-C18:0) | periplasm | 3.1.1.32 | - | -
Phospholipase A1 (phosphatidylethanolamine, n-C18:1) (periplasm) | H2O + Phosphatidylethanolamine (dioctadec-11-enoyl, n-C18:1) => 2-Acyl-sn-glycero-3-phosphoethanolamine (n-C18:1) + H+ + Octadecenoate (n-C18:1) | periplasm | - | - | -
Phospholipase A1 (phosphatidylglycerol, n-C12:0) (periplasm) | H2O + Phosphatidylglycerol (didodecanoyl, n-C12:0) => 2-Acyl-sn-glycero-3-phosphoglycerol (n-C12:0) + Dodecanoate (n-C12:0) + H+ | periplasm | - | - | -
Phospholipase A1 (phosphatidylglycerol, n-C14:0) (periplasm) | H2O + Phosphatidylglycerol (ditetradecanoyl, n-C14:0) => 2-Acyl-sn-glycero-3-phosphoglycerol (n-C14:0) + H+ + Tetradecanoate (n-C14:0) | periplasm | - | - | -
Phospholipase A1 (phosphatidylglycerol, n-C14:1) (periplasm) | H2O + Phosphatidylglycerol (ditetradec-7-enoyl, n-C14:1) => 2-Acyl-sn-glycero-3-phosphoglycerol (n-C14:1) + H+ + Tetradecenoate (n-C14:1) | periplasm | - | - | -
Phospholipase A1 (phosphatidylglycerol, n-C16:1) (periplasm) | H2O + Phosphatidylglycerol (dihexadec-9-enoyl, n-C16:1) => 2-Acyl-sn-glycero-3-phosphoglycerol (n-C16:1) + H+ + Hexadecenoate (n-C16:1) | periplasm | - | - | -
Phospholipase A1 (phosphatidylglycerol, n-C18:0) (periplasm) | H2O + Phosphatidylglycerol (dioctadecanoyl, n-C18:0) => 2-Acyl-sn-glycero-3-phosphoglycerol (n-C18:0) + H+ + Octadecanoate (n-C18:0) | periplasm | - | - | -
Phospholipase A1 (phosphatidylglycerol, n-C18:1) (periplasm) | H2O + Phosphatidylglycerol (dioctadec-11-enoyl, n-C18:1) => 2-Acyl-sn-glycero-3-phosphoglycerol (n-C18:1) + H+ + Octadecenoate (n-C18:1) | periplasm | - | - | -
CDP-Diacylglycerol pyrophostatase (C16:0, C19:0) | H2O + Cdp diacylglycerol (C16:0, C19:0) => CMP + 2 H+ + 1,2-sn-glycerol 3-phosphate | cytosol | - | - | -
CDP-diacylglycerol synthetase (C16:0, C19:0) | CTP + H+ + 1,2-sn-glycerol 3-phosphate => Diphosphate + Cdp diacylglycerol (C16:0, C19:0) | cytosol | - | WP_091201835.1 | -
CDAPPA190 | H2O + Cdp diacylglycerol (C19:0, C19:0) => CMP + 2 H+ + 1,2-sn-glycerol 3-phosphate | cytosol | - | - | -
DASYN190190 | CTP + H+ + 1,2-sn-glycerol 3-phosphate => Diphosphate + Cdp diacylglycerol (C19:0, C19:0) | cytosol | - | WP_091201835.1 | -

Genes: WP_091192999.1, WP_091196263.1, WP_091190464.1, WP_091192166.1, WP_091194403.1, WP_091197674.1, WP_091196271.1, WP_091191589.1, WP_091191245.1, WP_091190747.1, WP_091201835.1, WP_091190418.1, WP_091192887.1, WP_091202700.1, WP_091193363.1, WP_091194408.1, WP_091198486.1, WP_091199593.1, WP_091190826.1, WP_091202272.1, WP_091198077.1, WP_091198079.1